Organism: Mus musculus (translated from human by orthology)
Evidence: text mining, prediction, high-throughput screens or automatic expansion of pathway diagrams; not curated as such by hand

Text-mined or predicted regulation:
- Prkca acts on [this gene product] [NetworKIN; PMID 17570479]
- Transcription factors without a cited paper, each regulates transcription of [this gene product]: Ets1, Gata3, Hnf4a [PAZAR, DoRothEA confidence D]; Irf3, Nfya, Six5, Srebf1 [ReMap, DoRothEA confidence D]; Nfyb [HOCOMOCO, JASPAR, ReMap, DoRothEA confidence C]; Snapc4 [ARACNe-GTEx, ReMap, DoRothEA confidence C]; Tcf4 [ENCODE-proximal]
- Phosphorylation at Ser117 by Prkca [KEA; PMID 17570479]

Target: Pask
Identifier: Q8CEE6
Protein name: PAS domain-containing serine/threonine-protein kinase